# Solute transport > carrier-mediated transport > plastidial iron permease (PIC1)

Organism: Triticum turgidum
Source: MapMan bin assignment (PLAZA 5.0)

Genes assigned to this bin (2):
- TRITD6Bv1G079920
- TRITD6Av1G075150

Identifier: 24.2.24
Parent bin: Solute transport > carrier-mediated transport
